Organism: Aminipila terrae. Proteins placed by automatic annotation (unreviewed entries).

Member: ethanolamine ammonia-lyase (EC 4.3.1.7). Genes: eutC (Ami3637_00845, A0A6P1MEW2), eutB (Ami3637_09545, A0A6P1MF14), eutB (Ami3637_00850, A0A6P1MJE5)
  ethanolamine = acetaldehyde + NH4(+) [RHEA:15313]

Pathway: ethanolamine degradation (amine and polyamine degradation) in Aminipila terrae.
